# Sulfur relay system - Halobaculum rubrum
KEGG pathway hrm04122
Organism: Halobaculum rubrum (Prokaryotes > Archaea > Methanobacteriota > Halobaculum)
Projected from a reference pathway through KEGG orthologs, so not all of it need apply to this organism.
Class: Genetic Information Processing > Folding, sorting and degradation

Ubiquitin and ubiquitin-like proteins (Ubls) are signalling messengers that control many cellular functions, such as cell proliferation, apoptosis, and DNA repair. It is suggested that Ub-protein modification evolved from prokaryotic sulfurtransfer systems. Molybdenum cofactor (Moco) and thiamin are sulfur-containing cofactors whose biosynthesis includes a key sulfur transfer step that uses unique sulfur carrier proteins, MoaD and ThiS. Ubiquitin, MoaD, and ThiS are all structurally related proteins whose C-termini are activated through adenylation by homologous E1-like enzymes. s2T biosynthesis may share similar chemistry with Moco and thiamin synthesis. In Saccharomyces cerevisiae, Urm1 and Uba4 function as part of a ubl protein conjugation system, though they have sequence homology to bacterial sulfur-transfer enzymes and the ability to function in sulfur transfer.

Interactions and regulation (reference wiring, genes placed by orthology):
Key: -> activation, -| inhibition, => induced expression, =| repressed expression, --- binding, -+- dissociation, ..> indirect effect, -/- lost interaction, ... state change.
K6T25_13040 [moaD]/K6T25_14350 [moaD]/K6T25_01255 [moaD] -> K6T25_08325 [MOCS2B]

Genes:
K6T25_07440: sulfurtransferase [K01011; EC 2.8.1.1, 2.8.1.2]
K6T25_07445: sulfurtransferase [K01011; EC 2.8.1.1, 2.8.1.2]
K6T25_12555: sulfurtransferase [K01011; EC 2.8.1.1, 2.8.1.2]
K6T25_12950: sulfurtransferase TusA family protein [K04085; EC 2.8.1.-]
K6T25_08325: molybdopterin synthase [K03635; EC 2.8.1.12]
moaA (K6T25_00025): GTP 3',8-cyclase MoaA [K03639; EC 4.1.99.22]
K6T25_13040: MoaD/ThiS family protein [K03636]
K6T25_14350: MoaD/ThiS family protein [K03636]
K6T25_01255: MoaD/ThiS family protein [K03636]
moaC (K6T25_10935): cyclic pyranopterin monophosphate synthase MoaC [K03637; EC 4.6.1.17]
K6T25_09385: molybdenum cofactor biosynthesis protein B [K03638; EC 2.7.7.75]
K6T25_06195: small archaeal modifier protein 2 [K03154]
